# Two-component system - Fervidobacterium gondwanense
KEGG pathway fgw02020
Organism: Fervidobacterium gondwanense (Prokaryotes > Bacteria > Thermotogota > Fervidobacterium)
Genes are placed on KEGG's reference pathway by orthology. The organism may not use every step.
Only part of this genome's gene assignments is listed here.
Class: Environmental Information Processing > Signal transduction

## Genes
atoD (QO060_07820): acetate CoA/acetoacetate CoA-transferase alpha subunit [K01034; EC 2.8.3.8, 2.8.3.9]
wecB (QO060_09620): UDP-N-acetylglucosamine 2-epimerase (non-hydrolysing) [K01791; EC 5.1.3.14]
glnA (QO060_06230): glutamine synthetase [K01915; EC 6.3.1.2]
glnA (QO060_09105): glutamine synthetase [K01915; EC 6.3.1.2]
dnaA (QO060_00005): chromosomal replication initiator protein [K02313]
flgM (QO060_00470): negative regulator of flagellin synthesis FlgM [K02398]
QO060_06330: flagellin [K02406]
QO060_08300: methyl-accepting chemotaxis protein [K03406]
QO060_03340: chemotaxis protein CheA [K03407; EC 2.7.13.3]
csrA (QO060_10010): carbon storage regulator [K03563]
QO060_09560: tripartite tricarboxylate transporter permease [K07793]
